CDP-diacylglycerol biosynthesis in Desulfofundulus thermosubterraneus DSM 16057

Class: Phospholipid metabolism. Proteins placed by automatic annotation (unreviewed entries).

Sub-pathway: CDP-diacylglycerol from sn-glycerol 3-phosphate
Step 3 of 3: phosphatidate cytidylyltransferase (EC 2.7.7.41). Genes: SAMN02745219_00294 (A0A1M6B3T8)
  a 1,2-diacyl-sn-glycero-3-phosphate + CTP + H(+) = a CDP-1,2-diacyl-sn-glycerol + diphosphate [RHEA:16229]
